EMBL GEMs Leptolyngbya boryana dg5: Reactions with no subsystem
Organism: Leptolyngbya boryana dg5
14 reactions and 15 genes.

- H+ + Nicotinamide adenine dinucleotide - reduced + Ammonium + Pyruvate → L-Alanine + H2O + Nicotinamide adenine dinucleotide in the cytosol. L-alanine dehydrogenase (EC 1.4.1.1), encoded by WP_017288914.1.
- 0.000215957 10-Formyltetrahydrofolate + 0.497466 L-Alanine + 0.000215957 S-Adenosyl-L-methionine + 0.286451 L-Arginine + 0.233442 L-Asparagine + 0.233442 L-Aspartate + 52.4155 ATP + 0.00504062 Calcium + 0.00504062 Chloride + 0.000557809 Coenzyme A + 9.68419e-05 Co2+ + 0.129292 CTP + 0.000686609 Cu2+ + 0.0886878 L-Cysteine + 0.0253397 DATP + 0.0261638 DCTP + 0.0261638 DGTP + 0.0253397 DTTP + 0.000215957 Flavin adenine dinucleotide oxidized + 0.00650293 Fe2+ + 0.00756142 Fe3+ + 0.254849 L-Glutamine + 0.254849 L-Glutamate + 0.59329 Glycine + 0.208303 GTP + 47.0666 H2O + 0.0917461 L-Histidine + 0.281354 L-Isoleucine + 0.189029 Potassium + 0.436303 L-Leucine + 0.332324 L-Lysine + 0.148832 L-Methionine + 0.00840103 Magnesium + 0.000215957 5,10-Methylenetetrahydrofolate + 0.000669178 Mn2+ + 9.68419e-05 Menaquinol 8 + 0.00177318 Nicotinamide adenine dinucleotide + 0.000432883 Nicotinamide adenine dinucleotide phosphate + 0.179414 L-Phenylalanine + 0.214074 L-Proline + 0.000215957 Pyridoxal 5'-phosphate + 0.000215957 Riboflavin + 0.208977 L-Serine + 0.004201 Sulfate + 0.000215957 5,6,7,8-Tetrahydrofolate + 0.000215957 Thiamine diphosphate + 0.245675 L-Threonine + 0.0550478 L-Tryptophan + 0.133541 L-Tyrosine + 0.0968419 Undecaprenyl-diphospho-N-acetylmuramoyl-(N-acetylglucosamine)-L-ala-D-glu-meso-2,6-diaminopimeloyl-D-ala-D-ala + 0.139553 UTP + 0.409798 L-Valine + 0.000330231 Zinc → 52.2462 ADP + 52.2462 H+ + 52.242 Phosphate + 0.749462 Diphosphate in the cytosol. Biomass reaction, no gene assigned.
- 2 S-Adenosyl-L-methionine + Coproporphyrinogen III + 2 Nicotinamide adenine dinucleotide phosphate - reduced + 2 Ferredoxin (oxidized form 4:2) → 2 CO2 + 2 5'-Deoxyadenosine + 2 H+ + 2 L-Methionine + 2 Nicotinamide adenine dinucleotide phosphate + Protoporphyrinogen IX + 2 Ferredoxin (reduced form 4:2) in the cytosol. Oxygen Independent coproporphyrinogen-III oxidase, encoded by WP_017285873.1.
- L-Glutamate + Mercaptopyruvate → 2-Oxoglutarate + L-Cysteine in the cytosol. Cysteine transaminase irreversible (EC 2.6.1.3), encoded by WP_017286727.1.
- L-Cysteine + H+ + Nicotinamide adenine dinucleotide phosphate - reduced → L-Alanine + Hydrogen sulfide + Nicotinamide adenine dinucleotide phosphate in the cytosol. Cysteine lyase (nadph), encoded by WP_017286371.1.
- (S)-3-Hydroxydodecanoyl-CoA ⇌ H2O + Trans Dodec 2 enoyl CoA in the cytosol. 3 hydroxyacyl CoA dehydratase  3 hydroxydodecanoyl CoA, no gene assigned.
- Reduced FMN + Nicotinamide adenine dinucleotide phosphate → FMN + H+ + Nicotinamide adenine dinucleotide phosphate - reduced in the cytosol. NAD(P)H-flavin oxidoreductase (EC 1.5.1.39), encoded by WP_017290443.1.
- H+ + Nicotinamide adenine dinucleotide phosphate - reduced + Flavodoxin (oxidized) - obsolete → Nicotinamide adenine dinucleotide phosphate + Flavodoxin (reduced) - obsolete in the cytosol. Flavodoxin reductase (NADPH) (EC 1.19.1.1, 1.19.1.), encoded by WP_017289636.1 and WP_017291392.1.
- 2 H+ + Oxidized thioredoxin + 2 Reduced ferredoxin → Reduced thioredoxin + 2 Oxidized ferredoxin in the cytosol. Ferredoxin thioredoxin reductase (EC 1.8.7.2), encoded by WP_017286401.1.
- Glutaredoxin (oxidized) + 2 Reduced glutathione → Glutaredoxin (reduced) + Oxidized glutathione in the cytosol. Glutaredoxin reductase (EC 1.8.4.2), encoded by WP_017286135.1 or WP_017289186.1 or WP_017291106.1.
- (S)-2-Acetolactate + H+ + Nicotinamide adenine dinucleotide phosphate - reduced → (R)-2,3-Dihydroxy-3-methylbutanoate + Nicotinamide adenine dinucleotide phosphate in the cytosol. Acetohydroxy acid isomeroreductase (EC 1.1.1.86), encoded by WP_017288882.1.
- Coenzyme A + Nicotinamide adenine dinucleotide + 2R 2 Methyl 3 oxopropanoate → CO2 + Nicotinamide adenine dinucleotide - reduced + Propanoyl-CoA in the cytosol. Methylmalonate semialdehyde dehydrogenase, encoded by WP_017286475.1.
- Nicotinate D-ribonucleotide + Diphosphate ⇌ H+ + Nicotinate + 5-Phospho-alpha-D-ribose 1-diphosphate in the cytosol. Nicotinate phosphoribosyltransferase, encoded by WP_017286649.1.
- 3-Phospho-D-glycerate ⇌ D-Glycerate 2-phosphate in the cytosol. Phosphoglycerate mutase (EC 5.4.2.12), encoded by WP_017286293.1.

Genes: WP_017288914.1, WP_017285873.1, WP_017286371.1, WP_017286727.1, WP_017290443.1, WP_017289636.1, WP_017291392.1, WP_017286401.1, WP_017286135.1, WP_017289186.1, WP_017291106.1, WP_017288882.1, WP_017286475.1, WP_017286649.1, WP_017286293.1